Organism: Magnolia biondii
Source: MapMan bin assignment (PLAZA 5.0)

Genes assigned to this bin (2):
- MBI16_g14677_MAGBIO
- MBI16_g26726_MAGBIO

MapMan bin: Protein homeostasis > ubiquitin-proteasome system > ubiquitin-fold protein conjugation > UFM conjugation > UFM-conjugation E2 protein
Identifier: 19.2.2.6.3
Parent bin: Protein homeostasis > ubiquitin-proteasome system > ubiquitin-fold protein conjugation > UFM conjugation
